Organism: Punica granatum
Source: MapMan bin assignment (PLAZA 5.0)

Genes assigned to this bin (1):
- PGR142G1194

MapMan bin: Phytohormone action > abscisic acid > perception and signalling > receptor activities > plasma membrane-localized receptor (GTG)
Identifier: 11.1.2.1.4
Parent bin: Phytohormone action > abscisic acid > perception and signalling > receptor activities
